# Huntington disease - Propithecus coquereli (Coquerel's sifaka)
KEGG pathway pcoq05016
Organism: Propithecus coquereli (Coquerel's sifaka) (Eukaryotes > Animals > Mammals > Primates)
Genes are placed on KEGG's reference pathway by orthology. The organism may not use every step.
Class: Human Diseases > Neurodegenerative disease

Huntington disease (HD) is an autosomal-dominant neurodegenerative disorder that primarily affects medium spiny striatal neurons (MSN). The symptoms are choreiform, involuntary movements, personality changes and dementia. HD is caused by a CAG repeat expansion in the IT15 gene, which results in a long stretch of polyglutamine (polyQ) close to the amino-terminus of the HD protein huntingtin (Htt). Mutant Htt (mHtt) has effects both in the cytoplasm and in the nucleus. Full-length huntingtin is cleaved by proteases in the cytoplasm, leading to the formation of cytoplasmic and neuritic aggregates. mHtt also alters vesicular transport and recycling, causes cytosolic and mitochondrial Ca2+  overload, triggers endoplasmic reticulum stress through proteasomal dysfunction, and impairs autophagy function, increasing neuronal death susceptibility. N-terminal fragments containing the polyQ strech translocate to the nucleus where they impair transcription and induce neuronal death.

Interactions and regulation (reference wiring, genes placed by orthology)
* Key: -> activation, -| inhibition, => induced expression, =| repressed expression, --- binding, -+- dissociation, ..> indirect effect, -/- lost interaction, ... state change.
* HTT -/- REST
* the complex of REST + RCOR1 + SIN3A + HDAC1/HDAC2 =| BDNF
* HTT -/- the complex of CLTA group (CLTA, CLTB, CLTC, CLTCL1) + AP2A1 group (AP2A1, AP2A2, AP2B1, AP2M1, AP2S1, 105810750 [AP2B1]) + 105807087 [HIP1]
* HTT -> MAPK10/MAPK9/105815999 [JNK]
* MAPK10/MAPK9/105815999 [JNK] -| KIF5A group (KIF5A, KIF5B, KIF5C, KLC4, KLC1, KLC3, KLC2) (phosphorylation)
* HTT -/- 105807087 [HIP1]
* the complex of 105807087 [HIP1] + IFT57 + CASP8 -> CASP3
* the complex of CREB1 group (CREB1, CREB3L2, CREB3L1, CREB3L3, CREB3, CREB3L4, 105807372 [CREB5]) + HTT + TAF4B/TAF4 -/- PPARGC1A
* PPARGC1A -/- TFAM; NRF1; SOD1; SOD2; GPX7 group (GPX7, GPX1, GPX2, GPX3, GPX6, GPX5)
* HTT -| STX1A
* STX1A -| 105826139 [CACNA1B]
* the complex of HTT + TP53 => BAX; BBC3
* L-Glutamate -> GRM5; GRIN1/GRIN2B; GRIA1 group (GRIA1, GRIA2, GRIA3, GRIA4)
* GRM5 -> GNAQ
* GNAQ -> PLCB1 group (PLCB1, PLCB4, PLCB2, PLCB3)
* PLCB1 group -> D-myo-Inositol 1,4,5-trisphosphate
* D-myo-Inositol 1,4,5-trisphosphate -> ITPR1
* DLG4/105822860 [DLG4] -> GRIN1/GRIN2B
* Calcium cation -> TGM2
* HTT -> ITPR1
* HTT -| SDHA group (SDHA, SDHB, SDHD, 105827532 [SDHD]); CYTB group (CYTB, 105812563 [UQCRFS1], 105813404 [CYC1], 105824355 [QCR1], 105810895 [QCR2], 105814072 [QCR6], 105809797 [QCR7], 105816045 [QCR8], 105810204 [QCR9], 105811286 [QCR10])
* HTT -| KCNJ10 (indirect effect)
* the complex of ERN1 + TRAF2 -> MAP3K5
* MAP3K5 -> MAP2K7
* MAP2K7 -> MAPK10/MAPK9/105815999 [JNK] (phosphorylation)
* HTT -> MAP3K10
* HTT -| the complex of PSMA6 group (PSMA6, PSMA2, PSMA4, PSMA8, PSMA7, PSMA5, PSMA1, PSMA3, PSMB6, PSMB7, PSMB3, PSMB2, PSMB5, PSMB1, PSMB4, 105814731 [PSMA6]) + PSMC2 group (PSMC2, PSMC4, PSMC6, PSMC3, PSMC5, PSMD2, PSMD1, PSMD3, PSMD9, PSMD12, PSMD11, PSMD6, PSMD7, PSMD13, PSMD4, PSMD14, PSMD8, ADRM1, 105817257 [PSMD14])
* MAP3K10 -> MAP2K7 (phosphorylation)
* 105807375 [CYC] group (105807375 [CYC], 105810555 [CYC], 105812509 [CYC], 105815609 [CYC]) -> CASP9
* CASP9 -> CASP3
* APAF1 -> CASP9
* MTOR -| the complex of ULK1/ULK2 + ATG13 + RB1CC1 + ATG101 (phosphorylation)
* AMBRA1 -> BECN1 (phosphorylation)
* HTT -| BECN1
* ATG2B/ATG2A --- WIPI2/WIPI1
* RB1CC1 -> the complex of BECN1 + PIK3R4 + NRBF2 + PIK3C3 + ATG14 (phosphorylation)
* the complex of BECN1 + PIK3R4 + NRBF2 + PIK3C3 + ATG14 -> 1-Phosphatidyl-1D-myo-inositol 3-phosphate
* 1-Phosphatidyl-1D-myo-inositol 3-phosphate -> WIPI2/WIPI1

Genes
* PSMD6 (105804976): 26S proteasome non-ATPase regulatory subunit 6 [K03037]
* DNAL4 (105805182): dynein light chain 4, axonemal [K10412]
* NDUFA6 (105805267): NADH dehydrogenase [ubiquinone] 1 alpha subcomplex subunit 6 [K03950]
* POLR2F (105805275): DNA-directed RNA polymerases I, II, and III subunit RPABC2 [K03014]
* EP300 (105805288): histone acetyltransferase p300 [K04498; EC 2.3.1.48]
* ATP5F1E (105805900): ATP synthase subunit epsilon, mitochondrial [K02135]
* WIPI2 (105806035): WD repeat domain phosphoinositide-interacting protein 2 isoform X1 [K17908]
* PLCB1 (105806167): LOW QUALITY PROTEIN: 1-phosphatidylinositol 4,5-bisphosphate phosphodiesterase beta-1 [K05858; EC 3.1.4.11]
* PLCB4 (105806182): 1-phosphatidylinositol 4,5-bisphosphate phosphodiesterase beta-4 isoform X1 [K05858; EC 3.1.4.11]
* NDUFB5 (105806237): NADH dehydrogenase [ubiquinone] 1 beta subcomplex subunit 5, mitochondrial [K03961]
* GPX7 (105806291): glutathione peroxidase 7 [K00432; EC 1.11.1.9]
* NDUFS2 (105806434): NADH dehydrogenase [ubiquinone] iron-sulfur protein 2, mitochondrial [K03935; EC 7.1.1.2]
* PSMB7 (105806589): proteasome subunit beta type-7 [K02739; EC 3.4.25.1]
* 105806701: cytochrome c oxidase subunit 7b [K02271]
* ATP5PF (105806914): ATP synthase-coupling factor 6, mitochondrial isoform X1 [K02131]
* 105807023: cytochrome c oxidase subunit 6a [K02266]
* POLR2J (105807050): DNA-directed RNA polymerase II subunit RPB11-a [K03008]
* STX1A (105807057): syntaxin-1A [K04560]
* 105807087: huntingtin interacting protein 1 [K04559]
* SIN3A (105807261): paired amphipathic helix protein Sin3a [K11644]
* 105807267: cytochrome c oxidase subunit 5a [K02264]
* 105807308: F-type H+-transporting ATPase subunit gamma [K02136]
* AP2M1 (105807356): AP-2 complex subunit mu [K11826]
* 105807372: cyclic AMP-responsive element-binding protein 5 isoform X1 [K09047]
* 105807375: cytochrome c [K08738]
* KLC4 (105807458): kinesin light chain 4 isoform X1 [K10407]
* DNAH12 (105807521): LOW QUALITY PROTEIN: dynein heavy chain 12, axonemal [K10408]
* PSMD2 (105807577): 26S proteasome non-ATPase regulatory subunit 2 [K03028]
* POLR2B (105807678): DNA-directed RNA polymerase II subunit RPB2 [K03010; EC 2.7.7.6]
* REST (105807685): RE1-silencing transcription factor [K09222]
* MAP2K7 (105807933): dual specificity mitogen-activated protein kinase kinase 7 isoform X1 [K04431; EC 2.7.12.2]
* POLR2H (105807947): DNA-directed RNA polymerases I, II, and III subunit RPABC3 isoform X1 [K03016]
* NDUFA7 (105807952): NADH dehydrogenase [ubiquinone] 1 alpha subcomplex subunit 7 [K03951]
* DNAH7 (105808078): dynein heavy chain 7, axonemal [K10408]
* PSMA8 (105808189): proteasome subunit alpha type-7-like [K02731; EC 3.4.25.1]
* TAF4B (105808190): transcription initiation factor TFIID subunit 4B [K03129]
* GRM5 (105808222): metabotropic glutamate receptor 5 [K04604]
* 105808354: cytochrome c oxidase subunit 5b [K02265]
* ACTR1B (105808355): beta-centractin [K16575]
* ATP5F1C (105808520): ATP synthase subunit gamma, mitochondrial [K02136]
* HDAC1 (105808587): histone deacetylase 1 [K06067; EC 3.5.1.98]
* PSMB2 (105808623): proteasome subunit beta type-2 [K02734; EC 3.4.25.1]
* NDUFB4 (105808667): NADH dehydrogenase [ubiquinone] 1 beta subcomplex subunit 4 [K03960]
* TUBA4A (105808789): tubulin alpha-4A chain isoform X1 [K07374]
* ATP5F1A (105808883): ATP synthase subunit alpha, mitochondrial [K02132]
* DNAH5 (105808886): dynein heavy chain 5, axonemal [K10408]
* NDUFB7 (105808983): NADH dehydrogenase [ubiquinone] 1 beta subcomplex subunit 7 [K03963]
* CREB3L2 (105809025): cyclic AMP-responsive element-binding protein 3-like protein 2 [K09048]
* BAX (105809316): apoptosis regulator BAX [K02159]
* 105809322: cytochrome c oxidase subunit 6b [K02267]
* AP2A1 (105809407): AP-2 complex subunit alpha-1 [K11824]
* SLC25A31 (105809466): ADP/ATP translocase 4 [K05863]
* NDUFA3 (105809556): NADH dehydrogenase [ubiquinone] 1 alpha subcomplex subunit 3 [K03947]
* 105809719: NADH dehydrogenase (ubiquinone) 1 alpha subcomplex subunit 2 [K03946]
* 105809747: cytochrome c oxidase subunit 6c [K02268]
* 105809797: ubiquinol-cytochrome c reductase subunit 7 [K00417]
* SLC25A4 (105810108): ADP/ATP translocase 1 [K05863]
* CASP3 (105810111): caspase-3 [K02187; EC 3.4.22.56]
* DNAH14 (105810116): LOW QUALITY PROTEIN: dynein heavy chain 14, axonemal [K10408]
* 105810204: ubiquinol-cytochrome c reductase subunit 9 [K00419]
* DNAH6 (105810258): dynein heavy chain 6, axonemal [K10408]
* 105810555: cytochrome c [K08738]
* 105810742: cytochrome c oxidase subunit 7c [K02272]
* 105810750: AP-2 complex subunit beta-1 [K11825]
* 105810895: ubiquinol-cytochrome c reductase core subunit 2 [K00415]
* DNAH3 (105810898): dynein heavy chain 3, axonemal [K10408]
* NDUFAB1 (105810924): acyl carrier protein, mitochondrial [K03955]
* DCTN5 (105810930): dynactin subunit 5 isoform X1 [K10427]
* HDAC2 (105811004): LOW QUALITY PROTEIN: histone deacetylase 2 [K06067; EC 3.5.1.98]
* PSMC3 (105811066): 26S protease regulatory subunit 6A [K03065]
* NDUFS3 (105811072): NADH dehydrogenase [ubiquinone] iron-sulfur protein 3, mitochondrial [K03936; EC 7.1.1.2]
* ATG13 (105811079): autophagy-related protein 13 isoform X1 [K08331]
* AMBRA1 (105811088): activating molecule in BECN1-regulated autophagy protein 1 isoform X1 [K17985]
* CREB3L1 (105811104): cyclic AMP-responsive element-binding protein 3-like protein 1 [K09048]
* 105811110: cytochrome c oxidase subunit 7a [K02270]
* ATP5F1D (105811230): ATP synthase subunit delta, mitochondrial [K02134]
* POLR2E (105811257): DNA-directed RNA polymerases I, II, and III subunit RPABC1 [K03013]
* 105811286: ubiquinol-cytochrome c reductase subunit 10 [K00420]
* NDUFS7 (105811289): NADH dehydrogenase [ubiquinone] iron-sulfur protein 7, mitochondrial [K03940; EC 7.1.1.2]
* IFT57 (105811699): LOW QUALITY PROTEIN: intraflagellar transport protein 57 homolog [K04638]
* 105811799: cytochrome c oxidase subunit 7a [K02270]
* TUBB4A (105811880): tubulin beta-4A chain isoform X1 [K07375]
* NDUFA11 (105811892): NADH dehydrogenase [ubiquinone] 1 alpha subcomplex subunit 11 [K03956]
* CREB3L3 (105811984): cyclic AMP-responsive element-binding protein 3-like protein 3 [K09048]
* 105812168: cytochrome c oxidase subunit 4 [K02263]
* NDUFS5 (105812318): NADH dehydrogenase [ubiquinone] iron-sulfur protein 5 [K03938]
* DNALI1 (105812321): axonemal dynein light intermediate polypeptide 1 [K10410]
* SOD2 (105812396): superoxide dismutase [Mn], mitochondrial [K04564; EC 1.15.1.1]
* PSMA2 (105812491): proteasome subunit alpha type-2 [K02726; EC 3.4.25.1]
* 105812509: cytochrome c [K08738]
* 105812563: cytochrome b-c1 complex subunit Rieske, mitochondrial [K00411; EC 7.1.1.8]
* KLC1 (105812612): kinesin light chain 1 isoform X1 [K10407]
* RCOR1 (105812624): REST corepressor 1 [K11829]
* MAPK10 (105812700): mitogen-activated protein kinase 10 isoform X1 [K04440; EC 2.7.11.24]
* ITPR1 (105812706): inositol 1,4,5-trisphosphate receptor type 1 isoform X1 [K04958]
* NDUFB10 (105813050): NADH dehydrogenase [ubiquinone] 1 beta subcomplex subunit 10 [K03966]
* CREBBP (105813122): CREB-binding protein isoform X1 [K04498; EC 2.3.1.48]
* 105813404: ubiquinol-cytochrome c reductase cytochrome c1 subunit [K00413]
* PSMD11 (105813564): 26S proteasome non-ATPase regulatory subunit 11 [K03036]
* NDUFV2 (105813610): NADH dehydrogenase [ubiquinone] flavoprotein 2, mitochondrial [K03943; EC 7.1.1.2]
* CLTC (105813663): clathrin heavy chain 1 [K04646]
* PSMA5 (105813718): proteasome subunit alpha type-5 [K02729; EC 3.4.25.1]
* AP2B1 (105813828): AP-2 complex subunit beta [K11825]
* 105814072: ubiquinol-cytochrome c reductase subunit 6 [K00416]
* PSMB5 (105814447): proteasome subunit beta type-5 [K02737; EC 3.4.25.1]
* PLCB2 (105814456): 1-phosphatidylinositol 4,5-bisphosphate phosphodiesterase beta-2 [K05858; EC 3.1.4.11]
* BDNF (105814556): brain-derived neurotrophic factor isoform X1 [K04355]
* SLC1A2 (105814588): excitatory amino acid transporter 2 isoform X1 [K05613]
* 105814632: F-type H+-transporting ATPase subunit c [K02128]
* NDUFB2 (105814705): NADH dehydrogenase [ubiquinone] 1 beta subcomplex subunit 2, mitochondrial [K03958]
* 105814731: LOW QUALITY PROTEIN: proteasome subunit alpha type-6-like [K02730; EC 3.4.25.1]
* DCTN6 (105814740): dynactin subunit 6 [K10428]
* SLC1A3 (105814773): excitatory amino acid transporter 1 isoform X1 [K05614]
* POLR2D (105814822): DNA-directed RNA polymerase II subunit RPB4 [K03012]
* ATG2B (105814986): autophagy-related protein 2 homolog B [K17906]
* 105815072: cytochrome c oxidase subunit 6a [K02266]
* PSMC2 (105815191): 26S protease regulatory subunit 7 [K03061]
* NDUFB1 (105815301): NADH dehydrogenase [ubiquinone] 1 beta subcomplex subunit 1 [K03957]
* TUBA1A (105815384): tubulin alpha-1A chain isoform X1 [K07374]
* 105815399: tubulin alpha chain-like [K07374]
* 105815409: tubulin alpha-1C chain [K07374]
* GNAQ (105815495): guanine nucleotide-binding protein G(q) subunit alpha [K04634]
* 105815498: tubulin alpha-1B chain-like [K07374]
* ATP5MC3 (105815572): ATP synthase F(0) complex subunit C3, mitochondrial [K02128]
* 105815609: cytochrome c [K08738]
* ATP5F1B (105815718): ATP synthase subunit beta, mitochondrial [K02133; EC 7.1.2.2]
* NDUFC2 (105815768): NADH dehydrogenase [ubiquinone] 1 subunit C2 [K03968]
* TUBA8 (105815811): tubulin alpha-8 chain [K07374]
* 105815885: tubulin alpha chain-like [K07374]
* 105815999: mitogen-activated protein kinase 8 [K04440; EC 2.7.11.24]
* VDAC1 (105816029): voltage-dependent anion-selective channel protein 1 [K05862]
* 105816045: ubiquinol-cytochrome c reductase subunit 8 [K00418]
* 105816062: tubulin beta-1 chain-like isoform X1 [K07375]
* ULK2 (105816116): serine/threonine-protein kinase ULK2 [K08269; EC 2.7.11.1]
* POLR2I (105816211): DNA-directed RNA polymerase II subunit RPB9 [K03017]
* 105816214: cytochrome c oxidase subunit 7a [K02270]
* 105816235: cytochrome c oxidase subunit 6b [K02267]
* DCTN2 (105816385): dynactin subunit 2 isoform X1 [K10424]
* KIF5A (105816408): kinesin heavy chain isoform 5A isoform X1 [K10396; EC 5.6.1.3]
* PSMA4 (105816458): proteasome subunit alpha type-4 [K02728; EC 3.4.25.1]
* COXFA4L2 (105816542): NADH dehydrogenase [ubiquinone] 1 alpha subcomplex subunit 4-like 2 [K03948]
* PSMD13 (105816545): 26S proteasome non-ATPase regulatory subunit 13 [K03039]
* AP2A2 (105816548): AP-2 complex subunit alpha-2 isoform X1 [K11824]
* GRIN2B (105816683): glutamate receptor ionotropic, NMDA 2B [K05210]
* PSMD1 (105816719): LOW QUALITY PROTEIN: 26S proteasome non-ATPase regulatory subunit 1 [K03032]
* NDUFB11 (105816836): NADH dehydrogenase [ubiquinone] 1 beta subcomplex subunit 11, mitochondrial [K11351]
* NDUFA5 (105817103): NADH dehydrogenase [ubiquinone] 1 alpha subcomplex subunit 5 [K03949]
* 105817257: 26S proteasome regulatory subunit N11 [K03030]
* TUBB (105817283): tubulin beta chain [K07375]
* GRIA2 (105817329): glutamate receptor 2 [K05198]
* GRIA1 (105817487): glutamate receptor 1 isoform X1 [K05197]
* AP2S1 (105817539): AP-2 complex subunit sigma [K11827]
* 105817554: F-type H+-transporting ATPase subunit gamma [K02136]
* BBC3 (105817577): bcl-2-binding component 3 [K10132]
* KLC3 (105817696): kinesin light chain 3 [K10407]
* SLC25A5 (105817755): ADP/ATP translocase 2 [K05863]
* ATG101 (105817917): autophagy-related protein 101 [K19730]
* ATP5MC2 (105817968): ATP synthase F(0) complex subunit C2, mitochondrial [K02128]
* COX7A2L (105817990): cytochrome c oxidase subunit 7a [K02270]
* SP1 (105818043): transcription factor Sp1 isoform X1 [K04684]
* DNAH9 (105818062): dynein heavy chain 9, axonemal [K10408]
* NDUFA13 (105818168): NADH dehydrogenase [ubiquinone] 1 alpha subcomplex subunit 13 [K11353]
* PSMA1 (105818236): proteasome subunit alpha type-1 [K02725; EC 3.4.25.1]
* TAF4 (105818525): transcription initiation factor TFIID subunit 4 [K03129]
* ADRM1 (105818541): proteasomal ubiquitin receptor ADRM1 [K06691]
* PSMA7 (105818550): proteasome subunit alpha type-7 [K02731; EC 3.4.25.1]
* TUBB4B (105818686): tubulin beta-4B chain [K07375]
* TRAF2 (105818690): TNF receptor-associated factor 2 [K03173; EC 2.3.2.27]
* UCP1 (105818700): mitochondrial brown fat uncoupling protein 1 [K08769]
* GRIN1 (105818713): glutamate receptor ionotropic, NMDA 1 isoform X1 [K05208]
* KIF5B (105818745): kinesin-1 heavy chain [K10396; EC 5.6.1.3]
* NDUFC1 (105818751): NADH dehydrogenase [ubiquinone] 1 subunit C1, mitochondrial [K03967]
* CLTCL1 (105818837): LOW QUALITY PROTEIN: clathrin heavy chain 2 [K04646]
* HTT (105818911): huntingtin isoform X1 [K04533]
* PPARG (105819019): peroxisome proliferator-activated receptor gamma [K08530]
* 105819043: cytochrome c oxidase subunit 8 [K02273]
* NDUFS4 (105819128): NADH dehydrogenase [ubiquinone] iron-sulfur protein 4, mitochondrial [K03937]
* GPX1 (105819291): glutathione peroxidase 1 [K00432; EC 1.11.1.9]
* DLG4 (105819386): disks large homolog 4 [K11828]
* DNAH2 (105819390): dynein heavy chain 2, axonemal [K10408]
* TP53 (105819395): cellular tumor antigen p53 [K04451]
* NDUFB3 (105819421): NADH dehydrogenase [ubiquinone] 1 beta subcomplex subunit 3 [K03959]
* POLR2A (105819461): DNA-directed RNA polymerase II subunit RPB1 isoform X1 [K03006; EC 2.7.7.6]
* CASP8 (105819477): caspase-8 [K04398; EC 3.4.22.61]
* PSMD14 (105819542): LOW QUALITY PROTEIN: 26S proteasome non-ATPase regulatory subunit 14 [K03030]
* 105819624: tubulin alpha-8 chain-like [K07374]
* VDAC3 (105819681): voltage-dependent anion-selective channel protein 3 [K15041]
* DNAI1 (105819705): dynein intermediate chain 1, axonemal isoform X1 [K10409]
* DNAL1 (105819753): dynein light chain 1, axonemal [K10411]
* GPX2 (105819851): glutathione peroxidase 2 [K00432; EC 1.11.1.9]
* CREB3 (105820021): cyclic AMP-responsive element-binding protein 3 [K09048]
* TUBB1 (105820072): tubulin beta-1 chain isoform X1 [K07375]
* CLTA (105820126): clathrin light chain A [K04644]
* DCTN3 (105820147): dynactin subunit 3 [K10425]
* BECN1 (105820245): beclin-1 isoform X1 [K08334]
* SLC25A6 (105820356): ADP/ATP translocase 3 [K05863]
* PSMD12 (105820430): 26S proteasome non-ATPase regulatory subunit 12 [K03035]
* PSMD8 (105820583): 26S proteasome non-ATPase regulatory subunit 8 [K03031]
* MAP3K10 (105820593): mitogen-activated protein kinase kinase kinase 10 [K04418; EC 2.7.11.25]
* PSMC4 (105820609): 26S protease regulatory subunit 6B [K03063]
* NDUFB6 (105820631): NADH dehydrogenase [ubiquinone] 1 beta subcomplex subunit 6 [K03962]
* 105820645: tubulin beta-3 chain isoform X1 [K07375]
* ULK1 (105820727): serine/threonine-protein kinase ULK1 isoform X1 [K21357; EC 2.7.11.1]
* ATP5PO (105820827): ATP synthase subunit O, mitochondrial [K02137]
* SOD1 (105820831): superoxide dismutase [Cu-Zn] [K04565; EC 1.15.1.1]
* POLR2C (105820870): DNA-directed RNA polymerase II subunit RPB3 [K03011]
* TFAM (105821053): transcription factor A, mitochondrial [K11830]
* NRBF2 (105821070): nuclear receptor-binding factor 2 isoform X1 [K21246]
* DNAH8 (105821432): LOW QUALITY PROTEIN: dynein heavy chain 8, axonemal [K10408]
* DCTN1 (105821478): dynactin subunit 1 isoform X1 [K04648]
* PSMA6 (105821498): proteasome subunit alpha type-6 [K02730; EC 3.4.25.1]
* GPX3 (105821573): glutathione peroxidase 3 [K00432; EC 1.11.1.9]
* DCTN4 (105821574): dynactin subunit 4 [K10426]
* PSMB4 (105821892): proteasome subunit beta type-4 [K02736; EC 3.4.25.1]
* CREB3L4 (105821904): cyclic AMP-responsive element-binding protein 3-like protein 4 [K09048]
* PSMD4 (105821915): 26S proteasome non-ATPase regulatory subunit 4 isoform X1 [K03029]
* ATP5PB (105822085): ATP synthase F(0) complex subunit B1, mitochondrial [K02127]
* GRIA4 (105822174): glutamate receptor 4 [K05200]
* SDHD (105822197): succinate dehydrogenase [ubiquinone] cytochrome b small subunit, mitochondrial [K00237]
* TBP (105822335): TATA-box-binding protein isoform X1 [K03120]
* PSMB1 (105822336): proteasome subunit beta type-1 [K02732; EC 3.4.25.1]
* DNAH11 (105822425): dynein heavy chain 11, axonemal [K10408]
* KIF5C (105822459): kinesin heavy chain isoform 5C [K10396; EC 5.6.1.3]
* CLTB (105822510): clathrin light chain B [K04645]
* HAP1 (105822665): huntingtin-associated protein 1 [K04647]
* PSMB6 (105822845): proteasome subunit beta type-6 [K02738; EC 3.4.25.1]
* 105822860: discs large protein 4 [K11828]
* NDUFV3 (105822913): NADH dehydrogenase [ubiquinone] flavoprotein 3, mitochondrial isoform X1 [K03944]
* SDHA (105823056): succinate dehydrogenase [ubiquinone] flavoprotein subunit, mitochondrial isoform X1 [K00234; EC 1.3.5.1]
* PSMD7 (105823339): 26S proteasome non-ATPase regulatory subunit 7 [K03038]
* NDUFB9 (105823587): NADH dehydrogenase [ubiquinone] 1 beta subcomplex subunit 9 [K03965]
* MAPK9 (105823643): mitogen-activated protein kinase 9 isoform X1 [K04440; EC 2.7.11.24]
* NDUFS1 (105823905): NADH-ubiquinone oxidoreductase 75 kDa subunit, mitochondrial [K03934; EC 7.1.1.2]
* CREB1 (105823945): cyclic AMP-responsive element-binding protein 1 [K05870]
* PSMC5 (105823955): 26S protease regulatory subunit 8 [K03066]
* 105823972: cytochrome c oxidase subunit 4 [K02263]
* DNAH17 (105824001): dynein heavy chain 17, axonemal [K10408]
* NDUFA2 (105824035): NADH dehydrogenase [ubiquinone] 1 alpha subcomplex subunit 2 [K03946]
* RB1CC1 (105824092): RB1-inducible coiled-coil protein 1 isoform X1 [K17589]
* NDUFS6 (105824114): NADH dehydrogenase [ubiquinone] iron-sulfur protein 6, mitochondrial [K03939]
* PSMD3 (105824126): 26S proteasome non-ATPase regulatory subunit 3 [K03033]
* ACTR1A (105824299): alpha-centractin [K16575]
* NDUFB8 (105824308): NADH dehydrogenase [ubiquinone] 1 beta subcomplex subunit 8, mitochondrial [K03964]
* 105824355: ubiquinol-cytochrome c reductase core subunit 1 [K00414]
* KCNJ10 (105824433): ATP-sensitive inward rectifier potassium channel 10 [K05003]
* DNAI2 (105824696): dynein intermediate chain 2, axonemal [K11143]
* ATP5MC1 (105824734): ATP synthase F(0) complex subunit C1, mitochondrial [K02128]
* ATP5PD (105824794): ATP synthase subunit d, mitochondrial [K02138]
* WIPI1 (105824798): WD repeat domain phosphoinositide-interacting protein 1 [K17908]
* PSMB3 (105824812): proteasome subunit beta type-3 [K02735; EC 3.4.25.1]
* SDHB (105824864): succinate dehydrogenase [ubiquinone] iron-sulfur subunit, mitochondrial [K00235; EC 1.3.5.1]
* MTOR (105824883): serine/threonine-protein kinase mTOR [K07203; EC 2.7.11.1]
* CASP9 (105825008): caspase-9 [K04399; EC 3.4.22.62]
* ERN1 (105825063): serine/threonine-protein kinase/endoribonuclease IRE1 [K08852; EC 2.7.11.1, 3.1.26.-]
* TGM2 (105825121): protein-glutamine gamma-glutamyltransferase 2 [K05625; EC 2.3.2.13]
* PPIF (105825486): peptidyl-prolyl cis-trans isomerase F, mitochondrial isoform X1 [K09565; EC 5.2.1.8]
* VDAC2 (105825488): voltage-dependent anion-selective channel protein 2 isoform X1 [K15040]
* NDUFA10 (105825547): NADH dehydrogenase [ubiquinone] 1 alpha subcomplex subunit 10, mitochondrial [K03954]
* DNAH10 (105825563): dynein heavy chain 10, axonemal [K10408]
* PSMD9 (105825671): 26S proteasome non-ATPase regulatory subunit 9 isoform X1 [K06693]
* ACTR10 (105825831): actin-related protein 10 [K16576]
* TBPL2 (105825838): TATA box-binding protein-like protein 2 [K03120]
* PSMC6 (105825847): 26S protease regulatory subunit 10B [K03064]
* PSMA3 (105825876): proteasome subunit alpha type-3 [K02727; EC 3.4.25.1]
* ATG14 (105825918): beclin 1-associated autophagy-related key regulator [K17889]
* APAF1 (105826075): apoptotic protease-activating factor 1 [K02084]
* NDUFA12 (105826090): NADH dehydrogenase [ubiquinone] 1 alpha subcomplex subunit 12 [K11352]
* 105826139: voltage-dependent calcium channel N type alpha-1B [K04849]
* 105826189: cytochrome c oxidase subunit 7b [K02271]
* PPARGC1A (105826255): peroxisome proliferator-activated receptor gamma coactivator 1-alpha isoform X1 [K07202]
* NDUFA1 (105826272): NADH dehydrogenase [ubiquinone] 1 alpha subcomplex subunit 1 [K03945]
* GPX6 (105826365): glutathione peroxidase 6 [K00432; EC 1.11.1.9]
* GPX5 (105826377): epididymal secretory glutathione peroxidase isoform X1 [K00432; EC 1.11.1.9]
* NDUFA8 (105826451): NADH dehydrogenase [ubiquinone] 1 alpha subcomplex subunit 8 [K03952]
* PIK3R4 (105826559): phosphoinositide 3-kinase regulatory subunit 4 [K08333; EC 2.7.11.1]
* NRF1 (105826732): nuclear respiratory factor 1 [K11831]
* GRIA3 (105826811): glutamate receptor 3 isoform X1 [K05199]
* TUBAL3 (105826892): tubulin alpha chain-like 3 [K07374]
* PIK3C3 (105827070): phosphatidylinositol 3-kinase catalytic subunit type 3 [K00914; EC 2.7.1.137]
* MAP3K5 (105827162): mitogen-activated protein kinase kinase kinase 5 [K04426; EC 2.7.11.25]
* TBPL1 (105827201): TATA box-binding protein-like protein 1 [K03120]
* 105827242: tubulin beta chain-like isoform X1 [K07375]
* PLCB3 (105827297): 1-phosphatidylinositol 4,5-bisphosphate phosphodiesterase beta-3 isoform X1 [K05858; EC 3.1.4.11]
* POLR2G (105827315): DNA-directed RNA polymerase II subunit RPB7 [K03015]
* NDUFV1 (105827373): NADH dehydrogenase [ubiquinone] flavoprotein 1, mitochondrial [K03942; EC 7.1.1.2]
* KLC2 (105827391): kinesin light chain 2 [K10407]
* ATG2A (105827410): autophagy-related protein 2 homolog A isoform X1 [K17906]
* NDUFS8 (105827413): NADH dehydrogenase [ubiquinone] iron-sulfur protein 8, mitochondrial isoform X1 [K03941; EC 7.1.1.2]
* 105827532: succinate dehydrogenase (ubiquinone) membrane anchor subunit [K00237]
* DNAH1 (105827572): dynein heavy chain 1, axonemal isoform X1 [K10408]
* 105827580: cytochrome c oxidase subunit 4 [K02263]
* COX2 (6458115): cytochrome c oxidase subunit II [K02261]
* ATP8 (6458116): ATP synthase F0 subunit 8 [K02125]
* ND4L (6458117): NADH dehydrogenase subunit 4L [K03882; EC 7.1.1.2]
* ND1 (6458118): NADH dehydrogenase subunit 1 [K03878; EC 7.1.1.2]
* ND6 (6458119): NADH dehydrogenase subunit 6 [K03884; EC 7.1.1.2]
* ND3 (6458120): NADH dehydrogenase subunit 3 [K03880; EC 7.1.1.2]
* ND2 (6458121): NADH dehydrogenase subunit 2 [K03879; EC 7.1.1.2]
* CYTB (6458122): cytochrome b [K00412]
* ATP6 (6458123): ATP synthase F0 subunit 6 [K02126]
* COX3 (6458124): cytochrome c oxidase subunit III [K02262]
* COX1 (6458125): cytochrome c oxidase subunit I [K02256; EC 7.1.1.9]
* ND5 (6458126): NADH dehydrogenase subunit 5 [K03883; EC 7.1.1.2]
* ND4 (6458127): NADH dehydrogenase subunit 4 [K03881; EC 7.1.1.2]

Compounds on the reference map, across all species
L-Glutamate; Calcium cation; Potassium cation; D-myo-Inositol 1,4,5-trisphosphate; Sodium cation; 1-Phosphatidyl-1D-myo-inositol 3-phosphate

Diseases
* Huntington disease (H00059)

Related pathways
* Oxidative phosphorylation; RNA polymerase; Basal transcription factors; Proteasome; Calcium signaling pathway; p53 signaling pathway; Autophagy - animal; Protein processing in endoplasmic reticulum; Endocytosis; Apoptosis; Glutamatergic synapse
